MapMan bin: Multi-process regulation > TOR (Target Of Rapamycin) signalling > TORC complex > regulatory component RAPTOR
Species: Populus trichocarpa
Database: MapMan bin assignment (PLAZA 5.0)
Identifier: 27.10.1.2
Parent bin: Multi-process regulation > TOR (Target Of Rapamycin) signalling > TORC complex

Genes assigned to this bin (2):
- LOC7460425 (regulatory-associated protein of TOR 1)
- LOC7468077 (regulatory-associated protein of TOR 1)
